Fatty acid activation in Flavobacterium sasangense DSM 21067
Subsystem of EMBL GEMs Flavobacterium sasangense DSM 21067, a genome-scale metabolic model of Flavobacterium sasangense DSM 21067. It holds 3 reactions and 2 genes.
The model file names no subsystems; reactions are grouped by the subsystem or pathway that their identifiers have in BiGG, VMH, KEGG or MetaCyc, so a group may be only a fragment of its pathway.

- ATP + CoA + Hexadecanoate (n-C16:0) -> AMP + Palmitoyl-CoA (n-C16:0CoA) + Diphosphate in the cytosol. Fatty acid  CoA ligase  hexadecanoate (EC 6.2.1.3), encoded by WP_026726088.1 or WP_035693192.1.
- ATP + CoA + Hexadecenoate (n-C16:1) -> AMP + Hexadecenoyl-CoA (n-C16:1CoA) + Diphosphate in the cytosol. Fatty acid  CoA ligase  hexadecenoate, encoded by WP_035693192.1.
- ATP + CoA + Octadecenoate (n-C18:1) -> AMP + Octadecenoyl-CoA (n-C18:1CoA) + Diphosphate in the cytosol. Fatty acid  CoA ligase  octadecenoate, encoded by WP_035693192.1.